EMBL GEMs Sulfurovum lithotrophicum ATCC BAA 797: Pyrimidine metabolism
Organism: Sulfurovum lithotrophicum ATCC BAA 797
3 reactions and 2 genes.
The model file names no subsystems; reactions are grouped by the subsystem or pathway that their identifiers have in BiGG, VMH, KEGG or MetaCyc, so a group may be only a fragment of its pathway.

1. DCTP deaminase (DCTPD2), EC 3.5.4.13
   CTP + H+ + H2O => Ammonium + UTP  (cytosol)
   Genes: WP_046550240.1

2. ITP:cytidine 5'-phosphotransferase (ITCY), EC 2.7.1.48
   Cytidine + ITP => CMP + H+ + IDP  (cytosol)

3. Pyruvate kinase(5) (PYK5), EC 2.7.1.40
   H+ + IDP + Phosphoenolpyruvate => ITP + Pyruvate  (cytosol)
   Genes: WP_046551574.1

Genes: WP_046550240.1, WP_046551574.1